Heme biosynthesis in Alicycliphilus denitrificans K601

Genome GCF_000204645.1 (Betaproteobacteria); 12 of 14 orthologous groups present.

- GlnS, Glutamyl-tRNA synthetase (COG0008; EC 6.1.1.17): ALIDE2_RS11375 (WP_013518869.1, 603 aa), ALIDE2_RS14385 (WP_013722405.1, 321 aa), ALIDE2_RS16905 (WP_013518387.1, 467 aa)
  tRNA(Glu) + L-glutamate + ATP = L-glutamyl-tRNA(Glu) + AMP + diphosphate
- HemA, Glutamyl-tRNA reductase (COG0373; EC 1.2.1.70): ALIDE2_RS04495 (WP_013517825.1, 437 aa)
  (S)-4-amino-5-oxopentanoate + tRNA(Glu) + NADP(+) = L-glutamyl-tRNA(Glu) + NADPH + H(+)
- HemL, Glutamate-1-semialdehyde aminotransferase (COG0001; EC 5.4.3.8): ALIDE2_RS19245 (WP_013722946.1, 434 aa)
  (S)-4-amino-5-oxopentanoate = 5-aminolevulinate
- HemB, Delta-aminolevulinic acid dehydratase (porphobilinogen synthase) (COG0113; EC 4.2.1.24): ALIDE2_RS01700 (WP_041700562.1, 335 aa)
  2 5-aminolevulinate = porphobilinogen + 2 H2O + H(+)
- HemC, Porphobilinogen deaminase (COG0181; EC 2.5.1.61): ALIDE2_RS08245 (WP_013721799.1, 309 aa)
  4 porphobilinogen + H2O = hydroxymethylbilane + 4 NH4(+)
- HemD, Uroporphyrinogen-III synthase (COG1587; EC 4.2.1.75): ALIDE2_RS08240 (WP_013721798.1, 274 aa)
  hydroxymethylbilane = uroporphyrinogen III + H2O
- HemE, Uroporphyrinogen-III decarboxylase (COG0407; EC 4.1.1.37): ALIDE2_RS17385 (WP_013518290.1, 336 aa), ALIDE2_RS21120 (WP_013520689.1, 372 aa)
  uroporphyrinogen III + 4 H(+) = coproporphyrinogen III + 4 CO2
- HemF, Coproporphyrinogen III oxidase, oxygen-dependent (COG0408; EC 1.3.3.3): ALIDE2_RS11660 (WP_013722148.1, 308 aa)
  coproporphyrinogen III + O2 + 2 H(+) = protoporphyrinogen IX + 2 CO2 + 2 H2O
- HemN, Coproporphyrinogen III oxidase, SAM-dependent (COG0635; EC 1.3.98.3): ALIDE2_RS05630 (WP_013520121.1, 460 aa), ALIDE2_RS19700 (WP_013722972.1, 410 aa)
  coproporphyrinogen III + 2 S-adenosyl-L-methionine = protoporphyrinogen IX + 2 5'-deoxyadenosine + 2 L-methionine + 2 CO2
- HemY, Protoporphyrinogen IX oxidase (COG1232; EC 1.3.3.4): ALIDE2_RS11125 (WP_013722110.1, 443 aa)
  protoporphyrinogen IX + 3 O2 = protoporphyrin IX + 3 H2O2
- HemJ, Protoporphyrinogen oxidase HemJ (COG1981; EC 1.3.99.-): ALIDE2_RS01710 (WP_013517312.1, 142 aa)
- HemH, Protoheme ferro-lyase (ferrochelatase) (COG0276; EC 4.99.1.1): ALIDE2_RS10560 (WP_013518760.1, 331 aa), ALIDE2_RS14795 (WP_013722451.1, 337 aa)
Not found in this genome: FldA (COG0716), CysG2 (COG1648)
